Organism: Paenibacillus prosopidis. Proteins placed by automatic annotation (unreviewed entries).

Sub-pathway: D-ribose 5-phosphate from D-ribulose 5-phosphate (non-oxidative stage)
Step 1 of 1: ribose-5-phosphate isomerase (EC 5.3.1.6). Genes: rpiA (DFP97_104124, A0A368W6J6)
  aldehydo-D-ribose 5-phosphate = D-ribulose 5-phosphate [RHEA:14657]

Sub-pathway: D-glyceraldehyde 3-phosphate and beta-D-fructose 6-phosphate from D-ribose 5-phosphate and D-xylulose 5-phosphate (non-oxidative stage)
Step 2 of 3: transaldolase (EC 2.2.1.2). Genes: tal (DFP97_11979, A0A368VKN6), tal (DFP97_103311, A0A368W4D2)
  D-sedoheptulose 7-phosphate + D-glyceraldehyde 3-phosphate = D-erythrose 4-phosphate + beta-D-fructose 6-phosphate [RHEA:17053]

Sub-pathway: D-ribulose 5-phosphate from D-glucose 6-phosphate (oxidative stage)
Step 1 of 3: glucose-6-phosphate dehydrogenase (NADP(+)) (EC 1.1.1.49); glucose-6-phosphate dehydrogenase [NAD(P)(+)] (EC 1.1.1.363). Genes: zwf (DFP97_11934, A0A368VRI7), zwf (DFP97_103309, A0A368W4C8)
  D-glucose 6-phosphate + NADP(+) = 6-phospho-D-glucono-1,5-lactone + NADPH + H(+) [RHEA:15841]
Step 3 of 3: phosphogluconate dehydrogenase (NADP(+)-dependent, decarboxylating) (EC 1.1.1.44). Genes: DFP97_109266 (A0A368W3L5), DFP97_103313 (A0A368WB38)
  6-phospho-D-gluconate + NADP(+) = D-ribulose 5-phosphate + CO2 + NADPH [RHEA:10116]

Pathway: pentose phosphate pathway (carbohydrate degradation) in Paenibacillus prosopidis.
